# Predicted complex CCNB3-CCND1-CCND2-CCND3 and others
Organism: Homo sapiens
Complex Portal accession: CPX-18871

Components:
- CCND1 (G1/S-specific cyclin-D1, UniProt P24385)
- CCND2 (G1/S-specific cyclin-D2, UniProt P30279)
- CCND3 (G1/S-specific cyclin-D3, UniProt P30281)
- CDKN1A (Cyclin-dependent kinase inhibitor 1, UniProt P38936)
- CCNB3 (G2/mitotic-specific cyclin-B3, UniProt Q8WWL7)

hu.MAP: huMAP3_09229.1
Evidence: machine learning method evidence used in automatic assertion (ECO:0008004)